Organism: Quercus lobata
Source: MapMan bin assignment (PLAZA 5.0)

Catalytic component SEC11 (4):
QL02p088153, QL02p088168, QL07p004919, QL07p004909

Component SPCs1 (2):
- LOC115971161 (probable signal peptidase complex subunit 1)
- LOC115981543 (probable signal peptidase complex subunit 1)

Component SPCs3 (5):
- QL09p026108
- LOC115979407 (signal peptidase complex subunit 3B-like)
- QL03p004799
- QL06p003940
- QL03p004652

MapMan bin: Protein modification > targeting peptide maturation > endomembrane system > SPC endoplasmic signal peptidase complex
Identifier: 18.11.1.1
Parent bin: Protein modification > targeting peptide maturation > endomembrane system
Child terms with annotated genes: Protein modification > targeting peptide maturation > endomembrane system > SPC endoplasmic signal peptidase complex > catalytic component SEC11 (4); Protein modification > targeting peptide maturation > endomembrane system > SPC endoplasmic signal peptidase complex > component SPCs1 (2); Protein modification > targeting peptide maturation > endomembrane system > SPC endoplasmic signal peptidase complex > component SPCs3 (5)
